EMBL GEMs Halocynthiibacter arcticus PAMC 20958: Methylglyoxal Metabolism
Organism: Halocynthiibacter arcticus PAMC 20958
4 reactions and 5 genes.
The model file names no subsystems; reactions are grouped by the subsystem or pathway that their identifiers have in BiGG, VMH, KEGG or MetaCyc, so a group may be only a fragment of its pathway.

1. Methylglyoxal synthase, EC 4.2.3.3
   Dihydroxyacetone phosphate => Methylglyoxal + Phosphate  (cytosol)
   Genes: WP_082802231.1 (can also be spontaneous)

2. Aldose reductase (methylglyoxal), EC 1.1.1.-
   H+ + Methylglyoxal + Nicotinamide adenine dinucleotide phosphate - reduced => Acetol + Nicotinamide adenine dinucleotide phosphate  (cytosol)
   Genes: WP_039003285.1 or WP_039004445.1

3. Lactoylglutathione lyase, EC 4.4.1.5
   Reduced glutathione + Methylglyoxal => (R)-S-Lactoylglutathione  (cytosol)
   Genes: WP_039003313.1

4. Hydroxyacylglutathione hydrolase, EC 3.1.2.6
   H2O + (R)-S-Lactoylglutathione => Reduced glutathione + H+ + D-Lactate  (cytosol)
   Genes: WP_039000329.1